Lipoate biosynthesis in Agreia COWG

Genome GCF_904528075.1 (Actinomycetota); 3 of 3 orthologous groups present.

- LipA, Lipoate synthase (COG0320; EC 2.8.1.8): AGREI_RS05120 (WP_202566484.1, 332 aa)
  [[Fe-S] cluster scaffold protein carrying a second [4Fe-4S](2+) cluster] + N(6)-octanoyl-L-lysyl-[protein] + 2 oxidized [2Fe-2S]-[ferredoxin] + 2 S-adenosyl-L-methionine + 4 H(+) = [[Fe-S] cluster scaffold protein] + N(6)-[(R)-dihydrolipoyl]-L-lysyl-[protein] + 4 Fe(3+) + 2 hydrogen sulfide + 2 5'-deoxyadenosine + 2 L-methionine + 2 reduced [2Fe-2S]-[ferredoxin]
- LipB, Lipoate-protein ligase B (COG0321; EC 2.3.1.181): AGREI_RS05115 (WP_202566482.1, 214 aa)
  octanoyl-[ACP] + L-lysyl-[protein] = N(6)-octanoyl-L-lysyl-[protein] + holo-[ACP] + H(+)
- LplA, Lipoate-protein ligase A (COG0095; EC 6.3.1.20): AGREI_RS01220 (WP_202565750.1, 349 aa)
  L-lysyl-[lipoyl-carrier protein] + (R)-lipoate + ATP = N(6)-[(R)-lipoyl]-L-lysyl-[lipoyl-carrier protein] + AMP + diphosphate + H(+)
